Fanca
Organism: Mus musculus (translated from human by orthology)
Evidence: text mining, prediction, high-throughput screens or automatic expansion of pathway diagrams; not curated as such by hand
Identifier: Q9JL70
Protein name: Fanconi anemia group A protein homolog

Text-mined or predicted regulation:
- Sgk1 (Serine/threonine-protein kinase Sgk1) acts on Fanca [NetworKIN; PMID 17570479]
- Transcription factors without a cited paper, each regulates transcription of Fanca: Batf, Bcl11a, Bcl3, Bclaf1, Chd2, Ebf1, Ep300, Irf4, Jund, Mef2a, Nanog, Nfkb1, Pax5, Pou5f1, Rxra, Sp1, Srf, Tcf12, Usf1, Yy1, Zeb1 [ENCODE-distal]; Cebpa, Ets1, Fos, Gata3, Mitf, Prdm14, Stat1, Tfap2c [PAZAR, DoRothEA confidence D]; Ctcf, Egr1, Spi1 [ENCODE-distal, PAZAR, DoRothEA confidence D]; E2f4 [PAZAR, ReMap, DoRothEA confidence B]; E2f6 [ENCODE-distal, ENCODE-proximal]; Glyr1, Mynn, Smad5 [ReMap, DoRothEA confidence D]; Irf2 [HOCOMOCO, ReMap, DoRothEA confidence C]; Myc [RegNetwork, TRED, DoRothEA confidence D]